# DNA replication - Lacinutrix venerupis
KEGG pathway lvn03030
Organism: Lacinutrix venerupis (Prokaryotes > Bacteria > Bacteroidota > Lacinutrix)
Projected from a reference pathway through KEGG orthologs, so not all of it need apply to this organism.
Class: Genetic Information Processing > Replication and repair

Genes:
BWR22_09340: DNA polymerase III subunit epsilon [K02342; EC 2.7.7.7]
BWR22_10015: exonuclease [K02342; EC 2.7.7.7]
BWR22_10735: DNA polymerase III subunit epsilon [K02342; EC 2.7.7.7]
BWR22_02820: DNA polymerase III subunit alpha [K02337; EC 2.7.7.7]
BWR22_00900: DNA polymerase III subunit delta' [K02341; EC 2.7.7.7]
BWR22_07010: DNA polymerase III subunit delta [K02340; EC 2.7.7.7]
BWR22_07380: DNA polymerase III subunit beta [K02338; EC 2.7.7.7]
BWR22_09755: replicative DNA helicase [K02314; EC 5.6.2.3]
BWR22_03655: DNA primase [K02316; EC 2.7.7.101]
BWR22_02260: single-stranded DNA-binding protein [K03111]
BWR22_01465: single-stranded DNA-binding protein [K03111]
BWR22_00465: ribonuclease H [K03469; EC 3.1.26.4]
BWR22_04300: ribonuclease HII [K03470; EC 3.1.26.4]
BWR22_14050: DNA polymerase I [K02335; EC 2.7.7.7]
BWR22_10130: DNA ligase (NAD(+)) LigA [K01972; EC 6.5.1.2]
